N-acetylmuramate degradation in Lentibacillus halodurans

Class: Amino-sugar metabolism. Proteins placed by automatic annotation (unreviewed entries).

Member: N-acetylmuramic acid 6-phosphate etherase (EC 4.2.1.126). Genes: murQ (SAMN04488072_1169, A0A1I1A3I5)
  N-acetyl-D-muramate 6-phosphate + H2O = N-acetyl-D-glucosamine 6-phosphate + (R)-lactate [RHEA:26410]
